MapMan bin: Nucleotide metabolism > purines > ribonucleotide (RN) anabolism > phosphoribosyldiphosphate 5-amidotransferase
Species: Brassica oleracea
Database: MapMan bin assignment (PLAZA 5.0)
Identifier: 6.1.1.1
Parent bin: Nucleotide metabolism > purines > ribonucleotide (RN) anabolism

Genes assigned to this bin (3):
- BolC1t00397H
- BolC7t41134H
- BolC1t00021H
